geranyl diphosphate biosynthesis

Organism: Zea mays Oh7B
Source: MaizeGDB_E2P2_Oh7B E2P2 pathway table (computationally predicted pathway/genome database)

Identifier: PWY-5122
Synonyms: GPP biosynthesis
Pathway class: All-trans Polyprenyl Diphosphate Biosynthesis
Linked pathways: 3-methylbut-3-en-1-yl diphosphate -> methylerythritol phosphate pathway I
Evidence in the reference record: experimental

Summary (from the reference record of this pathway):
General Information: geranyl diphosphate (geranyl pyrophosphate, GPP) is the universal precursor of several classes of compounds, including the monoterpenes, a diverse group of compounds crucial for numerous biological roles. In plants monoterpenes are involved in defence against herbivores and pathogens, allelopathic interactions and pollination. Monoterpenes are also amongst the most important constituents of flavorings and fragrances for human consumption and can serve as therapeutic agents in human medicine (for review see [PMID 11069698]). GPP is produced by geranyl pyrophosphate synthases which catalyze the condensation of 3-methylbut-3-en-1-yl diphosphate (isopentenyl pyrophosphate, IPP) with prenyl diphosphate (dimethylallyl pyrophosphate, DMAPP) following a head-to-tail mechanism. In plants GPP is synthesized in plastids; IPP and DMAPP originate from the methylerythritol phosphate pathway I.

Reaction steps:
1. prenyl diphosphate + 3-methylbut-3-en-1-yl diphosphate => geranyl diphosphate + diphosphate (EC 2.5.1.1; GPPSYN-RXN)
   enzyme: dimethylallyltranstransferase, encoded by Zm00038ab110060, Zm00038ab333180

Genes (2): Zm00038ab110060, Zm00038ab333180
